# Cationic antimicrobial peptide (CAMP) resistance - Thalassospira marina
KEGG pathway thac01503
Organism: Thalassospira marina (Prokaryotes > Bacteria > Alphaproteobacteria > Thalassospira)
Projected from a reference pathway through KEGG orthologs, so not all of it need apply to this organism.
Class: Human Diseases > Drug resistance: antimicrobial

Cationic antimicrobial peptides (CAMPs) play an important role in host defense against microbial infection and are key components of the innate immune response. These are found among all classes of life ranging from prokaryotes to humans. In addition to the natural peptides, thousands of synthetic variants have been produced. CAMPs weaken the integrity of the bacterial inner and outer membranes and subsequently kill bacterial cells. On the other hand, bacteria have developed a number of mechanisms against CAMPs. These resistance mechanisms include decreased affinity to CAMPs by substitution of anionic cell surface constituents with cationic molecules; biosynthesis and crosslinking of cell envelope components; external trapping mechanisms that bind or neutralize the CAMPs by direct secretion of proteins, or the release of CAMPs binding molecules from the host cell surface; membrane efflux pumps; and production of peptidases.

[Interactions and regulation (reference wiring, genes placed by orthology)]
- Key: -> activation, -| inhibition, => induced expression, =| repressed expression, --- binding, -+- dissociation, ..> indirect effect, -/- lost interaction, ... state change.
- CSC3H3_01850 [acrA]/CSC3H3_04960 [acrA] --- CSC3H3_01855 [acrB]/CSC3H3_04965 [acrB]
- the complex of CSC3H3_01850 [acrA]/CSC3H3_04960 [acrA] + CSC3H3_01855 [acrB]/CSC3H3_04965 [acrB] --- CSC3H3_09085 [tolC]/CSC3H3_21240 [tolC]
- CSC3H3_10155 [lpxA] -> KDO2-lipid A

[Genes]
- CSC3H3_07575: phosphoethanolamine transferase [K03760; EC 2.7.8.43]
- CSC3H3_11480: N-acetylmuramoyl-L-alanine amidase [K01448; EC 3.5.1.28]
- CSC3H3_13890: serine protease [K04771; EC 3.4.21.107]
- CSC3H3_01850: efflux transporter periplasmic adaptor subunit [K03585]
- CSC3H3_04960: efflux transporter periplasmic adaptor subunit [K03585]
- CSC3H3_01855: multidrug transporter AcrB [K18138]
- CSC3H3_04965: hydrophobe/amphiphile efflux-1 family RND transporter [K18138]
- CSC3H3_09085: type I secretion protein TolC [K12340]
- CSC3H3_21240: hypothetical protein [K12340]
- CSC3H3_10155: acyl-[acyl-carrier-protein]--UDP-N-acetylglucosamine O-acyltransferase [K00677; EC 2.3.1.129]
